GSTM3: predicted functional interactions
Reactome functional interaction network. Organism: Homo sapiens.

GSTM3 has a predicted functional interaction (classifier score) with GSTM1 (0.99), GSTM2 (0.94), GSTM4 (0.97), GSTM5 (0.93).